A KEGG organism pathway
Organism: Trabulsiella odontotermitis (Prokaryotes > Bacteria > Enterobacteria > Trabulsiella)
Genes are placed on KEGG's reference pathway by orthology. The organism may not use every step.

[Reactions]
- Methylphosphonate => alpha-D-Ribose 1-methylphosphonate 5-triphosphate. ATP + Methylphosphonate <=> alpha-D-Ribose 1-methylphosphonate 5-triphosphate + Adenine (R10185, EC 2.7.8.37). Catalysed by alpha-D-ribose 1-methylphosphonate 5-triphosphate synthase subunit PhnL: phnL (QMG90_20290); alpha-D-ribose 1-methylphosphonate 5-triphosphate synthase subunit PhnI: QMG90_20275; alpha-D-ribose 1-methylphosphonate 5-triphosphate synthase subunit PhnH: phnH (QMG90_20270); alpha-D-ribose 1-methylphosphonate 5-triphosphate synthase subunit PhnG: phnG (QMG90_20265).
- alpha-D-Ribose 1-methylphosphonate 5-triphosphate => alpha-D-Ribose 1-methylphosphonate 5-phosphate. alpha-D-Ribose 1-methylphosphonate 5-triphosphate + H2O <=> alpha-D-Ribose 1-methylphosphonate 5-phosphate + Diphosphate (R10186, EC 3.6.1.63). Catalysed by alpha-D-ribose 1-methylphosphonate 5-triphosphate diphosphatase: phnM (QMG90_20295).
- alpha-D-Ribose 1-methylphosphonate 5-phosphate => Methane + alpha-D-Ribose 1,2-cyclic phosphate 5-phosphate. alpha-D-Ribose 1-methylphosphonate 5-phosphate + S-Adenosyl-L-methionine + Reduced acceptor <=> alpha-D-Ribose 1,2-cyclic phosphate 5-phosphate + Methane + L-Methionine + 5'-Deoxyadenosine + Acceptor (R10204, EC 4.7.1.1). Catalysed by alpha-D-ribose 1-methylphosphonate 5-phosphate C-P lyase: phnJ (QMG90_20280).
- alpha-D-Ribose 1,2-cyclic phosphate 5-phosphate => D-Ribose 1,5-bisphosphate. alpha-D-Ribose 1,2-cyclic phosphate 5-phosphate + H2O <=> D-Ribose 1,5-bisphosphate (R10205, EC 3.1.4.55). Catalysed by phosphoribosyl 1,2-cyclic phosphate phosphodiesterase: phnP (QMG90_20305).

This pathway is Phosphonate and phosphinate metabolism - Trabulsiella odontotermitis.
KEGG pathway toe00440
Class: Metabolism > Metabolism of other amino acids
